Membrane bioenergetics in Chromohalobacter salexigens DSM 3043
Subsystem of EMBL GEMs Chromohalobacter salexigens DSM 3043, a genome-scale metabolic model of Chromohalobacter salexigens DSM 3043. It holds 3 reactions and 2 genes.
The model file names no subsystems; reactions are grouped by the subsystem or pathway that their identifiers have in BiGG, VMH, KEGG or MetaCyc, so a group may be only a fragment of its pathway.

- FMN + H+ + NADPH => NADP+ + Flavin mononucleotide reduced in the cytosol. FMN reductase  NADPH dependent, encoded by nfsA [WP_011505512_1].
- 2 H+ [cytosol] + 0.5 O2 [cytosol] + Menaquinol 7 [cytosol] => H2O [cytosol] + 2 H+ [extracellular space] + Menaquinone 7 [cytosol]. Menaquinol oxidase  71 protons, no gene assigned.
- H+ + NADH + Menaquinone 7 => NAD+ + Menaquinol 7 in the cytosol. NADH dehydrogenase  Menaquinone 7  no proton, encoded by CSAL_RS09920 [WP_011507251_1].

Genes: nfsA, CSAL_RS09920